# Valine, leucine and isoleucine biosynthesis - Streptomyces aurantiacus
KEGG pathway sgm00290
Organism: Streptomyces aurantiacus (Prokaryotes > Bacteria > Actinomycetota > Streptomyces)
Genes are placed on KEGG's reference pathway by orthology. The organism may not use every step.
Class: Metabolism > Amino acid metabolism

## Valine/isoleucine biosynthesis, pyruvate => valine / 2-oxobutanoate => isoleucine (module M00019, complete in this genome)
1. Pyruvate => (S)-2-Acetolactate. (S)-2-Acetolactate + CO2 <=> 2 Pyruvate (R00226, EC 2.2.1.6). Catalysed by acetolactate synthase I/II/III large subunit: GCM10017557_23660, GCM10017557_53130, ilvB (GCM10017557_73360); acetolactate synthase I/III small subunit: ilvH (GCM10017557_23650).
2. (S)-2-Acetolactate <=> 3-Hydroxy-3-methyl-2-oxobutanoic acid (R05071, EC 1.1.1.86). Catalysed by ketol-acid reductoisomerase: ilvC1 (GCM10017557_23640).
3. 3-Hydroxy-3-methyl-2-oxobutanoic acid <=> (R)-2,3-Dihydroxy-3-methylbutanoate. (R)-2,3-Dihydroxy-3-methylbutanoate + NADP+ <=> 3-Hydroxy-3-methyl-2-oxobutanoic acid + NADPH + H+ (R04440, EC 1.1.1.86). Catalysed by ketol-acid reductoisomerase: ilvC1.
- Alternative to steps 2-3: (S)-2-Acetolactate => (R)-2,3-Dihydroxy-3-methylbutanoate. (R)-2,3-Dihydroxy-3-methylbutanoate + NADP+ <=> (S)-2-Acetolactate + NADPH + H+ (R04439, EC 1.1.1.86). Catalysed by ketol-acid reductoisomerase: ilvC1.
4. (R)-2,3-Dihydroxy-3-methylbutanoate => 3-Methyl-2-oxobutanoic acid. (R)-2,3-Dihydroxy-3-methylbutanoate <=> 3-Methyl-2-oxobutanoic acid + H2O (R04441, EC 4.2.1.9). Catalysed by dihydroxy-acid dehydratase: GCM10017557_08000, ilvD (GCM10017557_47010).
5. 3-Methyl-2-oxobutanoic acid => L-Valine. L-Valine + 2-Oxoglutarate <=> 3-Methyl-2-oxobutanoic acid + L-Glutamate (R01214, EC 2.6.1.42). Catalysed by branched-chain amino acid aminotransferase: ilvE (GCM10017557_23480), GCM10017557_67800.
6. New starting compound: 2-Oxobutanoate => (S)-2-Aceto-2-hydroxybutanoate. Pyruvate + 2-Oxobutanoate <=> (S)-2-Aceto-2-hydroxybutanoate + CO2 (R08648, EC 2.2.1.6). Catalysed by acetolactate synthase I/II/III large subunit: GCM10017557_23660, GCM10017557_53130, ilvB; acetolactate synthase I/III small subunit: ilvH.
7. (S)-2-Aceto-2-hydroxybutanoate <=> (R)-3-Hydroxy-3-methyl-2-oxopentanoate (R05069, EC 1.1.1.86). Catalysed by ketol-acid reductoisomerase: ilvC1.
8. (R)-3-Hydroxy-3-methyl-2-oxopentanoate <=> (R)-2,3-Dihydroxy-3-methylpentanoate. (R)-2,3-Dihydroxy-3-methylpentanoate + NADP+ <=> (R)-3-Hydroxy-3-methyl-2-oxopentanoate + NADPH + H+ (R05068, EC 1.1.1.86). Catalysed by ketol-acid reductoisomerase: ilvC1.
9. (R)-2,3-Dihydroxy-3-methylpentanoate => (S)-3-Methyl-2-oxopentanoic acid. (R)-2,3-Dihydroxy-3-methylpentanoate <=> (S)-3-Methyl-2-oxopentanoic acid + H2O (R05070, EC 4.2.1.9). Catalysed by dihydroxy-acid dehydratase: GCM10017557_08000, ilvD.
10. (S)-3-Methyl-2-oxopentanoic acid => L-Isoleucine. L-Isoleucine + 2-Oxoglutarate <=> (S)-3-Methyl-2-oxopentanoic acid + L-Glutamate (R02199, EC 2.6.1.42). Catalysed by branched-chain amino acid aminotransferase: ilvE, GCM10017557_67800.

## Leucine biosynthesis, 2-oxoisovalerate => 2-oxoisocaproate (module M00432, complete in this genome)
1. 3-Methyl-2-oxobutanoic acid + Acetyl-CoA => alpha-Isopropylmalate. alpha-Isopropylmalate + CoA <=> Acetyl-CoA + 3-Methyl-2-oxobutanoic acid + H2O (R01213, EC 2.3.3.13). Catalysed by 2-isopropylmalate synthase: GCM10017557_04210, cimA (GCM10017557_23470), leuA (GCM10017557_46020), leuA (GCM10017557_56100).
2. alpha-Isopropylmalate <=> (2R,3S)-3-Isopropylmalate. alpha-Isopropylmalate <=> 2-Isopropylmaleate + H2O (R03968, EC 4.2.1.33). Catalysed by 3-isopropylmalate/(R)-2-methylmalate dehydratase large subunit: leuC (GCM10017557_23150); 3-isopropylmalate/(R)-2-methylmalate dehydratase small subunit: leuD (GCM10017557_23140). Then: (2R,3S)-3-Isopropylmalate <=> 2-Isopropylmaleate + H2O (R04001, EC 4.2.1.33). Catalysed by 3-isopropylmalate/(R)-2-methylmalate dehydratase large subunit: leuC; 3-isopropylmalate/(R)-2-methylmalate dehydratase small subunit: leuD.
3. (2R,3S)-3-Isopropylmalate => 4-Methyl-2-oxopentanoate. (2R,3S)-3-Isopropylmalate + NAD+ <=> (2S)-2-Isopropyl-3-oxosuccinate + NADH + H+ (R04426, EC 1.1.1.85). Catalysed by 3-isopropylmalate dehydrogenase: leuB (GCM10017557_23490). Then: 4-Methyl-2-oxopentanoate + CO2 <=> (2S)-2-Isopropyl-3-oxosuccinate (R01652). Non-enzymatic.

## Isoleucine biosynthesis, pyruvate => 2-oxobutanoate (module M00535, partly present)
1. Pyruvate => (R)-2-Methylmalate. Reaction R07399. No gene is listed for this step.
2. (R)-2-Methylmalate => 2-Methylmaleate. (R)-2-Methylmalate <=> 2-Methylmaleate + H2O (R03896, EC 4.2.1.35). Catalysed by 3-isopropylmalate/(R)-2-methylmalate dehydratase large subunit: leuC; 3-isopropylmalate/(R)-2-methylmalate dehydratase small subunit: leuD.
3. 2-Methylmaleate => D-erythro-3-Methylmalate. 2-Methylmaleate + H2O <=> D-erythro-3-Methylmalate (R03898, EC 4.2.1.35). Catalysed by 3-isopropylmalate/(R)-2-methylmalate dehydratase large subunit: leuC; 3-isopropylmalate/(R)-2-methylmalate dehydratase small subunit: leuD.
4. D-erythro-3-Methylmalate => 2-Oxobutanoate. 2-Oxobutanoate + CO2 + NADH + H+ <=> D-erythro-3-Methylmalate + NAD+ (R00994, EC 1.1.1.85). Catalysed by 3-isopropylmalate dehydrogenase: leuB.

## Further reactions
- L-Threonine => 2-Oxobutanoate. L-Threonine <=> 2-Oxobutanoate + Ammonia (R00996, EC 4.3.1.19). Catalysed by threonine dehydratase: GCM10017557_29260.
- 3-Methyl-2-oxobutanoic acid <=> L-Valine. L-Valine + Pyruvate <=> 3-Methyl-2-oxobutanoic acid + L-Alanine (R01215, EC 2.6.1.66). Catalysed by alanine-synthesizing transaminase: GCM10017557_15580, GCM10017557_29020.
- L-Leucine <=> 4-Methyl-2-oxopentanoate. L-Leucine + 2-Oxoglutarate <=> 4-Methyl-2-oxopentanoate + L-Glutamate (R01090, EC 2.6.1.42). Catalysed by branched-chain amino acid aminotransferase: ilvE, GCM10017557_67800.

## Modules complete in this genome
- Valine/isoleucine biosynthesis, pyruvate => valine / 2-oxobutanoate => isoleucine (M00019)
- Isoleucine biosynthesis, threonine => 2-oxobutanoate => isoleucine (M00570)
- Leucine biosynthesis, 2-oxoisovalerate => 2-oxoisocaproate (M00432)
